cAMP-dependent protein kinase catalytic subunit beta (cAMP-dependent protein kinase catalytic subunit, kin-1, UniProt Q9XZQ9)

Organism: Caenorhabditis elegans
EC: 2.7.11.11

Function:
Essential for larval development (PubMed:22887816). Controls the rhythmic contraction of enteric muscles probably by regulating G-protein coupled receptor aex-2-mediated calcium influx in GABAergic DVB neurons (PubMed:24086161). Plays a role in the control of oocyte meiotic maturation by gonadal sheath cells (PubMed:22887816).